A KEGG organism pathway
Organism: Actinidia eriantha (wild kiwifruit) (Eukaryotes > Plants > Eudicots > Actinidiaceae)
Genes are placed on KEGG's reference pathway by orthology. The organism may not use every step.

Reactions
- Cadaverine => 5-Aminopentanal. Cadaverine + H2O + Oxygen <=> 5-Aminopentanal + Ammonia + Hydrogen peroxide (R06740, EC 1.4.3.21). Catalysed by primary-amine oxidase: 130753452, 130753454, 130754258, 130761219, 130762796, 130763605, 130771948, 130772548, 130779824, 130781678, 130793921.
- Phenylpyruvate => Phenyllactate. Phenyllactate + NAD+ <=> Phenylpyruvate + NADH + H+ (R01370, EC 1.1.1.237). Catalysed by hydroxyphenylpyruvate reductase: 130750426, 130788705.
- Phenylpyruvate => Phenyllactate. Phenyllactate + NADP+ <=> Phenylpyruvate + NADPH + H+ (R01371, EC 1.1.1.237). Catalysed by hydroxyphenylpyruvate reductase: 130750426, 130788705.
- L-Phenylalanine <=> Phenylpyruvate. L-Phenylalanine + 2-Oxoglutarate <=> Phenylpyruvate + L-Glutamate (R00694, EC 2.6.1.1, 2.6.1.5, 2.6.1.9). Catalysed by aspartate aminotransferase, chloroplastic: 130757153, 130765960; tyrosine aminotransferase: 130751012, 130751420, 130761651, TAT7 (130763007), 130773880, 130790158, 130790620; histidinol-phosphate aminotransferase: 130765809; aspartate aminotransferase, cytoplasmic: 130757285, 130765917; aspartate aminotransferase, mitochondrial: 130764691, 130773622, ASP1 (130789344); bifunctional aspartate aminotransferase and glutamate/aspartate-prephenate aminotransferase: 130784834, AAT (130785629), 130785639.
- N-Methylputrescine => 1-Methylpyrrolinium. N-Methylputrescine + Oxygen + H+ <=> 1-Methylpyrrolinium + Hydrogen peroxide + Ammonia (R04027, EC 1.4.3.21). Catalysed by primary-amine oxidase: 130753452, 130753454, 130754258, 130761219, 130762796, 130763605, 130771948, 130772548, 130779824, 130781678, 130793921.
- Tropinone => Tropine. Tropine + NADP+ <=> Tropinone + NADPH + H+ (R02832, EC 1.1.1.206). Catalysed by tropinone reductase I: 130763855, 130770633, 130782847, 130791064, 130795160.

Name of this pathway: Tropane, piperidine and pyridine alkaloid biosynthesis - Actinidia eriantha (wild kiwifruit)
KEGG pathway aew00960
Class: Metabolism > Biosynthesis of other secondary metabolites
